Organism: Rattus norvegicus (translated from human by orthology)

Regulation collected from pathway and interaction resources:
1. E2f4 induces transcription of [this gene product] [PAZAR, ReMap, TRRUST, DoRothEA confidence A; PMID 19725879]
2. Foxp3 regulates transcription of [this gene product] [HTRIdb; PMID 20554955]
3. Binding partners, no direction known: A6JX14 [HINT, KEGG, SPIKE; PMID 17531812, 19725879]; Rbl2 [HINT, IntAct, SPIKE; PMID 17531812, 19725879]

Target: Lin54
Identifier: Q641Z1
Protein name: Protein lin-54 homolog